MapMan bin: Carbohydrate metabolism > nucleotide sugar biosynthesis > UDP-D-glucuronic acid biosynthesis
Species: Quercus lobata
Database: MapMan bin assignment (PLAZA 5.0)
Identifier: 3.13.3
Parent bin: Carbohydrate metabolism > nucleotide sugar biosynthesis
Child terms with annotated genes: Carbohydrate metabolism > nucleotide sugar biosynthesis > UDP-D-glucuronic acid biosynthesis > UDP-D-glucose 6-dehydrogenase (3); Carbohydrate metabolism > nucleotide sugar biosynthesis > UDP-D-glucuronic acid biosynthesis > myo-inositol oxidation pathway (MIOP) (15)

Carbohydrate metabolism > nucleotide sugar biosynthesis > UDP-D-glucuronic acid biosynthesis > UDP-D-glucose 6-dehydrogenase (3):
LOC115978885 QL10p018853 LOC115975556

Carbohydrate metabolism > nucleotide sugar biosynthesis > UDP-D-glucuronic acid biosynthesis > myo-inositol oxidation pathway (MIOP) (15):
- QL09p023561
- QL09p023521
- LOC115978651 (inositol oxygenase 1-like)
- QL09p023662
- QL05p018253
- LOC115960101 (probable inositol oxygenase)
- QL09p023502
- LOC115976568 (glucuronokinase 1-like)
- LOC115956365 (probable inositol oxygenase)
- QL08p056734
- LOC115957774 (probable inositol oxygenase)
- LOC115961429 (probable inositol oxygenase)
- MIOX5 (myo-inositol oxygenase 5)
- LOC115991981 (inositol oxygenase 1-like)
- QL09p023585
